AMP biosynthesis via salvage pathway in Batrachochytrium dendrobatidis JAM81

Class: Purine metabolism. Proteins placed by automatic annotation (unreviewed entries).

Sub-pathway: AMP from adenine
Step 1 of 1: adenine phosphoribosyltransferase (EC 2.4.2.7). Genes: BATDEDRAFT_25461 (F4P449)
  AMP + diphosphate = 5-phospho-alpha-D-ribose 1-diphosphate + adenine [RHEA:16609]

Sub-pathway: AMP from adenosine
Step 1 of 1: adenosine kinase (EC 2.7.1.20). Genes: BATDEDRAFT_36383 (F4NTE1)
  adenosine + ATP = AMP + ADP + H(+) [RHEA:20824]
